# Xylene degradation - Acinetobacter cumulans
KEGG pathway acum00622
Organism: Acinetobacter cumulans (Prokaryotes > Bacteria > other Gammaproteobacteria > Acinetobacter)
Genes are placed on KEGG's reference pathway by orthology. The organism may not use every step.
Class: Metabolism > Xenobiotics biodegradation and metabolism

Benzoate degradation, benzoate => catechol / methylbenzoate => methylcatechol (module M00551, complete in this genome)
1. Benzoate => (1R,6S)-1,6-Dihydroxycyclohexa-2,4-diene-1-carboxylate. Benzoate + NADH + H+ + Oxygen <=> (1R,6S)-1,6-Dihydroxycyclohexa-2,4-diene-1-carboxylate + NAD+ (R05621, EC 1.14.12.10). Catalysed by benzoate/toluate 1,2-dioxygenase subunit alpha: benA (C9E88_012195); benzoate/toluate 1,2-dioxygenase subunit beta: benB (C9E88_012200); benzoate/toluate 1,2-dioxygenase reductase component: C9E88_012205.
2. (1R,6S)-1,6-Dihydroxycyclohexa-2,4-diene-1-carboxylate => Catechol. (1R,6S)-1,6-Dihydroxycyclohexa-2,4-diene-1-carboxylate + NAD+ <=> Catechol + NADH + CO2 + H+ (R00813, EC 1.3.1.25). Catalysed by dihydroxycyclohexadiene carboxylate dehydrogenase: C9E88_012210.
3. New starting compound: Toluate => cis-1,2-Dihydroxy-4-methylcyclohexa-3,5-diene-1-carboxylate. Toluate + Oxygen + NADH + H+ <=> cis-1,2-Dihydroxy-4-methylcyclohexa-3,5-diene-1-carboxylate + NAD+ (R05290, EC 1.14.12.-). Catalysed by benzoate/toluate 1,2-dioxygenase subunit alpha: benA; benzoate/toluate 1,2-dioxygenase subunit beta: benB; benzoate/toluate 1,2-dioxygenase reductase component: C9E88_012205.
4. cis-1,2-Dihydroxy-4-methylcyclohexa-3,5-diene-1-carboxylate => 4-Methylcatechol. cis-1,2-Dihydroxy-4-methylcyclohexa-3,5-diene-1-carboxylate + NAD+ <=> 4-Methylcatechol + CO2 + NADH + H+ (R05292, EC 1.3.1.67). Catalysed by dihydroxycyclohexadiene carboxylate dehydrogenase: C9E88_012210.
5. New starting compound: o-Toluate => 1,2-Dihydroxy-6-methylcyclohexa-3,5-dienecarboxylate. o-Toluate + Oxygen + NADH + H+ <=> 1,2-Dihydroxy-6-methylcyclohexa-3,5-dienecarboxylate + NAD+ (R05428, EC 1.14.12.-). Catalysed by benzoate/toluate 1,2-dioxygenase subunit alpha: benA; benzoate/toluate 1,2-dioxygenase subunit beta: benB; benzoate/toluate 1,2-dioxygenase reductase component: C9E88_012205.
6. 1,2-Dihydroxy-6-methylcyclohexa-3,5-dienecarboxylate => 2,3-Dihydroxytoluene. 1,2-Dihydroxy-6-methylcyclohexa-3,5-dienecarboxylate + NAD+ <=> 2,3-Dihydroxytoluene + NADH + CO2 + H+ (R05314, EC 1.3.1.68). Catalysed by dihydroxycyclohexadiene carboxylate dehydrogenase: C9E88_012210.
7. New starting compound: m-Methylbenzoate => 1,6-Dihydroxy-5-methylcyclohexa-2,4-dienecarboxylate. m-Methylbenzoate + NADH + Oxygen + H+ <=> 1,6-Dihydroxy-5-methylcyclohexa-2,4-dienecarboxylate + NAD+ (R05665, EC 1.14.12.-). Catalysed by benzoate/toluate 1,2-dioxygenase subunit alpha: benA; benzoate/toluate 1,2-dioxygenase subunit beta: benB; benzoate/toluate 1,2-dioxygenase reductase component: C9E88_012205.
8. 1,6-Dihydroxy-5-methylcyclohexa-2,4-dienecarboxylate => 2,3-Dihydroxytoluene. 1,6-Dihydroxy-5-methylcyclohexa-2,4-dienecarboxylate + NAD+ <=> 2,3-Dihydroxytoluene + CO2 + NADH + H+ (R05309, EC 1.3.1.-). Catalysed by dihydroxycyclohexadiene carboxylate dehydrogenase: C9E88_012210.

Further reactions
- 2-Hydroxy-2,4-pentadienoate => 4-Hydroxy-2-oxopentanoate. 2-Hydroxy-2,4-pentadienoate + H2O <=> 4-Hydroxy-2-oxopentanoate (R02601, EC 4.2.1.80). Catalysed by 2-keto-4-pentenoate hydratase: C9E88_006005, C9E88_011910.
- 4-Hydroxy-2-oxopentanoate => Pyruvate + Acetaldehyde. Acetaldehyde + Pyruvate <=> 4-Hydroxy-2-oxopentanoate (R00750, EC 4.1.3.39). Catalysed by 4-hydroxy-2-oxovalerate/4-hydroxy-2-oxohexanoate aldolase: dmpG (C9E88_006015).
- Acetaldehyde <=> Acetyl-CoA. Acetaldehyde + CoA + NAD+ <=> Acetyl-CoA + NADH + H+ (R00228, EC 1.2.1.10). Catalysed by acetaldehyde/propanal dehydrogenase: C9E88_006010.
- 2-Hydroxy-5-methyl-cis,cis-muconic semialdehyde => 2-Hydroxy-cis-hex-2,4-dienoate. 2-Hydroxy-5-methyl-cis,cis-muconic semialdehyde + H2O <=> Formate + 2-Hydroxy-cis-hex-2,4-dienoate (R05865, EC 3.7.1.9). Catalysed by 2-hydroxymuconate-semialdehyde hydrolase: C9E88_006025.
- 4-Hydroxy-2-oxohexanoic acid => Pyruvate + Propanal. Propanal + Pyruvate <=> 4-Hydroxy-2-oxohexanoic acid (R05298, EC 4.1.3.43). Catalysed by 4-hydroxy-2-oxovalerate/4-hydroxy-2-oxohexanoate aldolase: dmpG.
- Propanal <=> Propanoyl-CoA. Propanal + NAD+ + CoA <=> Propanoyl-CoA + NADH + H+ (R09097, EC 1.2.1.87). Catalysed by acetaldehyde/propanal dehydrogenase: C9E88_006010.
- Toluate => cis-1,2-Dihydroxy-4-methylcyclohexa-3,5-diene-1-carboxylate. Toluate + Oxygen + NADPH + H+ <=> cis-1,2-Dihydroxy-4-methylcyclohexa-3,5-diene-1-carboxylate + NADP+ (R05291, EC 1.14.12.-). Catalysed by benzoate/toluate 1,2-dioxygenase subunit alpha: benA; benzoate/toluate 1,2-dioxygenase subunit beta: benB; benzoate/toluate 1,2-dioxygenase reductase component: C9E88_012205.
- cis-1,2-Dihydroxy-4-methylcyclohexa-3,5-diene-1-carboxylate => 4-Methylcatechol. cis-1,2-Dihydroxy-4-methylcyclohexa-3,5-diene-1-carboxylate + NADP+ <=> 4-Methylcatechol + CO2 + NADPH + H+ (R05293, EC 1.3.1.67). Catalysed by dihydroxycyclohexadiene carboxylate dehydrogenase: C9E88_012210.

Modules complete in this genome
- Benzoate degradation, benzoate => catechol / methylbenzoate => methylcatechol (M00551)
